Organism: Dysgonomonas mossii DSM 22836. Proteins placed by automatic annotation (unreviewed entries).

Sub-pathway: AMP from IMP
Step 1 of 2: adenylosuccinate synthase (EC 6.3.4.4). Genes: purA (HMPREF9456_01986, F8X177)
  IMP + L-aspartate + GTP = N(6)-(1,2-dicarboxyethyl)-AMP + GDP + phosphate + 2 H(+) [RHEA:15753]
Step 2 of 2: adenylosuccinate lyase (EC 4.3.2.2). Genes: HMPREF9456_01980 (F8X171)
  N(6)-(1,2-dicarboxyethyl)-AMP = fumarate + AMP [RHEA:16853]
  (2S)-2-[5-amino-1-(5-phospho-beta-D-ribosyl)imidazole-4-carboxamido]succinate = 5-amino-1-(5-phospho-beta-D-ribosyl)imidazole-4-carboxamide + fumarate [RHEA:23920]

Pathway: AMP biosynthesis via de novo pathway (purine metabolism) in Dysgonomonas mossii DSM 22836.
